# Snrnp200
Organism: Mus musculus (translated from human by orthology)
Identifier: Q6P4T2
Protein name: U5 small nuclear ribonucleoprotein 200 kDa helicase

Regulation collected from pathway and interaction resources:
- Signalling regulators without a cited paper, each acts on Snrnp200: Atm [SPIKE]
- Binding partners, no direction known: Apc [SPIKE; PMID 20936779]; Cd2bp2 [HINT, IntAct, SPIKE; PMID 17353931, 33961781, 35271311, 17145710]; Eftud2 [HINT, IntAct, Lit-BM-17; PMID 16723661, 25849387, 30975767, 33961781, 35271311, 38658629, 38778104, 25263594]; Megf10 [HPRD, SPIKE; PMID 12421765, 17145710]; Prpf6 [HINT, IntAct, Lit-BM-17; PMID 10788320, 16723661, 26912367, 30975767, 38658629, 38778104, 27173435]; Prpf8 [BioGRID, DIP, HINT, IntAct, Lit-BM-17, SPIKE; PMID 23704370, 31914407, 16723661, 17317632, 26912367, 28502770, 28781166, 29301961, 29360106, 29361316, 30315277, 30705154, 30728453, 30975767, 33007253, 33243851, 33509932, 34048711, 35188580, 35271311, 35705093, 36867703, 36974964, 37165190, 38467876, 38467877, 38658629, 38778104, 9774689, 17145710]; Rnf113a1 [HINT, Lit-BM-17; PMID 29361316, 22365833]; Rnf113a2 [HINT, Lit-BM-17; PMID 29361316, 22365833]; Sart1 [HINT, Lit-BM-17; PMID 16723661, 30975767, 38778104]; Snrnp200 [HINT, Lit-BM-17; PMID 16723661, 25849387, 28586220, 22365833]; Snrnp40 [HINT, IntAct, Lit-BM-17, SPIKE; PMID 16723661, 17353931, 33961781, 35271311, 9774689, 26186194, 17145710]; Snrpb [HINT, IntAct, SPIKE; PMID 17353931, 28781166, 33961781, 35271311, 17145710]; Top1 [HINT, SPIKE; PMID 15848144, 35271311, 17145710]; Vhl [HINT, SPIKE; PMID 17353931, 35205757, 17145710]; Wbp4 [HINT, IntAct; PMID 28781166, 28838205, 30315277, 35188580, 35241646, 38658629, 38778104]; Ywhab [HINT, HPRD, SPIKE; PMID 15324660, 17353931, 17145710]; Ywhag [DOMINO, HINT, HPRD, SPIKE; PMID 15324660, 17353931, 17145710]